Riboflavin metabolism - Acinetobacter ursingii
KEGG pathway aug00740
Organism: Acinetobacter ursingii (Prokaryotes > Bacteria > other Gammaproteobacteria > Acinetobacter)
Projected from a reference pathway through KEGG orthologs, so not all of it need apply to this organism.
Only part of this genome's gene assignments is listed here.
Class: Metabolism > Metabolism of cofactors and vitamins

Riboflavin biosynthesis, plants and bacteria, GTP => riboflavin/FMN/FAD (module M00125, partly present)
1. GTP => 2,5-Diamino-6-(5-phospho-D-ribosylamino)pyrimidin-4(3H)-one. GTP + 4 H2O <=> Formate + 2,5-Diamino-6-(5-phospho-D-ribosylamino)pyrimidin-4(3H)-one + 2 Orthophosphate (R00425, EC 3.5.4.25). Catalysed by GTP cyclohydrolase II: URS_0620; 3,4-dihydroxy 2-butanone 4-phosphate synthase / GTP cyclohydrolase II: URS_1014.
2. 2,5-Diamino-6-(5-phospho-D-ribosylamino)pyrimidin-4(3H)-one => 5-Amino-6-(5'-phosphoribosylamino)uracil. 2,5-Diamino-6-(5-phospho-D-ribosylamino)pyrimidin-4(3H)-one + H2O <=> 5-Amino-6-(5'-phosphoribosylamino)uracil + Ammonia (R03459, EC 3.5.4.26). Catalysed by diaminohydroxyphosphoribosylaminopyrimidine deaminase / 5-amino-6-(5-phosphoribosylamino)uracil reductase: URS_0771.
3. 5-Amino-6-(5'-phosphoribosylamino)uracil => 5-Amino-6-(5'-phospho-D-ribitylamino)uracil. 5-Amino-6-(5'-phospho-D-ribitylamino)uracil + NADP+ <=> 5-Amino-6-(5'-phosphoribosylamino)uracil + NADPH + H+ (R03458, EC 1.1.1.193). Catalysed by diaminohydroxyphosphoribosylaminopyrimidine deaminase / 5-amino-6-(5-phosphoribosylamino)uracil reductase: URS_0771.
4. 5-Amino-6-(5'-phospho-D-ribitylamino)uracil => 5-Amino-6-(1-D-ribitylamino)uracil. Reaction R07280.
5. New starting compound: D-Ribulose 5-phosphate => L-3,4-Dihydroxybutan-2-one 4-phosphate. D-Ribulose 5-phosphate <=> L-3,4-Dihydroxybutan-2-one 4-phosphate + Formate (R07281, EC 4.1.99.12). Catalysed by 3,4-dihydroxy 2-butanone 4-phosphate synthase: URS_1919; 3,4-dihydroxy 2-butanone 4-phosphate synthase / GTP cyclohydrolase II: URS_1014.
6. 5-Amino-6-(1-D-ribitylamino)uracil + L-3,4-Dihydroxybutan-2-one 4-phosphate => 6,7-Dimethyl-8-(D-ribityl)lumazine. 5-Amino-6-(1-D-ribitylamino)uracil + L-3,4-Dihydroxybutan-2-one 4-phosphate <=> 6,7-Dimethyl-8-(D-ribityl)lumazine + 2 H2O + Orthophosphate (R04457, EC 2.5.1.78). Catalysed by 6,7-dimethyl-8-ribityllumazine synthase: URS_1015.
7. 6,7-Dimethyl-8-(D-ribityl)lumazine => Riboflavin. 2 6,7-Dimethyl-8-(D-ribityl)lumazine <=> Riboflavin + 5-Amino-6-(1-D-ribitylamino)uracil (R00066, EC 2.5.1.9). Catalysed by riboflavin synthase: URS_0769.
8. Riboflavin => FMN. ATP + Riboflavin <=> ADP + FMN (R00549, EC 2.7.1.26). Catalysed by riboflavin kinase / FMN adenylyltransferase: URS_1151.
9. FMN => FAD. ATP + FMN <=> Diphosphate + FAD (R00161, EC 2.7.7.2). Catalysed by riboflavin kinase / FMN adenylyltransferase: URS_1151.

Further reactions
- FMN => Reduced FMN. Reduced FMN + NADP+ <=> FMN + NADPH + H+ (R05706, EC 1.5.1.38). Catalysed by FMN reductase: URS_0924.
- Dimethylallyl diphosphate => Dimethylallyl phosphate. Dimethylallyl diphosphate + H2O <=> Dimethylallyl phosphate + Orthophosphate (R12896, EC 3.6.1.-). Catalysed by ADP-ribose diphosphatase: URS_0743.
- Prenol => Dimethylallyl phosphate. Prenol + ATP <=> Dimethylallyl phosphate + ADP (R12897, EC 2.7.1.-). Catalysed by hydroxyethylthiazole kinase: URS_2620.
